Pathway: Vitamin B6 metabolism - Rhodoferax sediminis CHu59-6-5
KEGG pathway rhf00750
Organism: Rhodoferax sediminis CHu59-6-5 (Prokaryotes > Bacteria > Betaproteobacteria > Rhodoferax)
Derived from the reference map by orthology, which does not show that the pathway is active here.
Class: Metabolism > Metabolism of cofactors and vitamins

Pyridoxal phosphate biosynthesis, erythrose-4P => pyridoxal-P (module M00124, partly present):
1. D-Erythrose 4-phosphate <=> 4-Phospho-D-erythronate. Reaction R01825. No gene is listed for this step.
2. 4-Phospho-D-erythronate <=> 2-Oxo-3-hydroxy-4-phosphobutanoate. Reaction R04210. No gene is listed for this step.
3. 2-Oxo-3-hydroxy-4-phosphobutanoate <=> O-Phospho-4-hydroxy-L-threonine. O-Phospho-4-hydroxy-L-threonine + 2-Oxoglutarate <=> 2-Oxo-3-hydroxy-4-phosphobutanoate + L-Glutamate (R05085, EC 2.6.1.52). Catalysed by phosphoserine aminotransferase: serC (EUB48_06820).
4. O-Phospho-4-hydroxy-L-threonine => 2-Amino-3-oxo-4-phosphonooxybutyrate. O-Phospho-4-hydroxy-L-threonine + NAD+ <=> 2-Amino-3-oxo-4-phosphonooxybutyrate + NADH + H+ (R05681, EC 1.1.1.262). Catalysed by 4-hydroxythreonine-4-phosphate dehydrogenase: pdxA (EUB48_04005).
5. 2-Amino-3-oxo-4-phosphonooxybutyrate => 3-Amino-2-oxopropyl phosphate. 2-Amino-3-oxo-4-phosphonooxybutyrate <=> 3-Amino-2-oxopropyl phosphate + CO2 (R07406, EC 1.1.1.262). Catalysed by 4-hydroxythreonine-4-phosphate dehydrogenase: pdxA.
6. 3-Amino-2-oxopropyl phosphate => Pyridoxine phosphate. 3-Amino-2-oxopropyl phosphate + 1-Deoxy-D-xylulose 5-phosphate <=> Pyridoxine phosphate + Orthophosphate + 2 H2O (R05838, EC 2.6.99.2). Catalysed by pyridoxine 5-phosphate synthase: EUB48_17420.
7. Pyridoxine phosphate => Pyridoxal phosphate. Pyridoxine phosphate + Oxygen <=> Hydrogen peroxide + Pyridoxal phosphate (R00278, EC 1.4.3.5). Catalysed by pyridoxamine 5'-phosphate oxidase: pdxH (EUB48_14785).

Further reactions:
O-Phospho-4-hydroxy-L-threonine => 4-Hydroxy-L-threonine. O-Phospho-4-hydroxy-L-threonine + H2O <=> 4-Hydroxy-L-threonine + Orthophosphate (R05086, EC 4.2.3.1). Catalysed by threonine synthase: EUB48_12300.
Pyridoxine <=> Pyridoxal. Pyridoxine + Oxygen <=> Pyridoxal + Hydrogen peroxide (R01711, EC 1.4.3.5). Catalysed by pyridoxamine 5'-phosphate oxidase: pdxH.
Pyridoxamine phosphate => Pyridoxal phosphate. Pyridoxamine phosphate + H2O + Oxygen <=> Pyridoxal phosphate + Ammonia + Hydrogen peroxide (R00277, EC 1.4.3.5). Catalysed by pyridoxamine 5'-phosphate oxidase: pdxH.
Pyridoxamine <=> Pyridoxal. Pyridoxamine + H2O + Oxygen <=> Pyridoxal + Ammonia + Hydrogen peroxide (R01710, EC 1.4.3.5). Catalysed by pyridoxamine 5'-phosphate oxidase: pdxH.

Compounds on the reference map, across all species:
Pyridoxal phosphate; L-Glutamine; D-Ribose 5-phosphate; D-Glyceraldehyde 3-phosphate; Succinate semialdehyde; Pyridoxal; Glycolaldehyde; D-Erythrose 4-phosphate; Pyridoxine; Pyridoxamine; Pyridoxine phosphate; Pyridoxamine phosphate; 4-Pyridoxate; 4-Pyridoxolactone; 2-(Acetamidomethylene)succinate; 3-Hydroxy-2-methylpyridine-5-carboxylate; 4-Phospho-D-erythronate; 2-(Hydroxymethyl)-4-oxobutanoate; 3-Hydroxy-2-methylpyridine-4,5-dicarboxylate; 2-(Hydroxymethyl)-3-(acetamidomethylene)succinate; 3-Hydroxy-4-hydroxymethyl-2-methylpyridine-5-carboxylate; 2-Methyl-3-hydroxy-5-formylpyridine-4-carboxylate; Isopyridoxal; 5-Pyridoxolactone; 2-Oxo-3-hydroxy-4-phosphobutanoate; O-Phospho-4-hydroxy-L-threonine; 4-Hydroxy-L-threonine; 2-Amino-3-oxo-4-phosphonooxybutyrate; 3-Amino-2-oxopropyl phosphate

Related pathways:
Glycolysis / Gluconeogenesis; Pentose phosphate pathway; Glyoxylate and dicarboxylate metabolism; Butanoate metabolism; Thiamine metabolism
